# Protein translocation > nucleus > nucleocytoplasmic transport > cargo receptor activities > import karyopherin (SAD2/EMA1)

Organism: Lactuca sativa
Source: MapMan bin assignment (PLAZA 5.0)

Genes assigned to this bin (3):
- Lsat_1_v5_gn_4_22540
- Lsat_1_v5_gn_4_22560
- Lsat_1_v5_gn_3_105661

Identifier: 23.5.1.2.8
Parent bin: Protein translocation > nucleus > nucleocytoplasmic transport > cargo receptor activities
